# RNA processing > pre-mRNA splicing > U2-type-intron-specific major spliceosome > U2 small nuclear ribonucleoprotein particle (snRNP) > splicing factor 3A complex > component SF3A2

Organism: Pisum sativum
Source: MapMan bin assignment (PLAZA 5.0)

Genes assigned to this bin (6):
- Psat0s2549g0120
- Psat1g060440
- Psat1g060480
- Psat1g060520
- Psat1g060600
- Psat6g037120

Identifier: 16.2.1.2.3.2
Parent bin: RNA processing > pre-mRNA splicing > U2-type-intron-specific major spliceosome > U2 small nuclear ribonucleoprotein particle (snRNP) > splicing factor 3A complex
